Cysteine biosynthesis in Shinella HZN7

Genome GCF_001652565.1 (Alphaproteobacteria); 7 of 8 orthologous groups present.

- CysN, Sulfate adenylyltransferase large subunit (COG2895; EC 2.7.7.4): shn_RS04895 (WP_064329403.1, 495 aa), shn_RS34135 (WP_064334861.1, 633 aa)
- CysC, Adenylylsulfate kinase (COG0529; EC 2.7.1.25): shn_RS34135 (WP_064334861.1, 633 aa)
- CysH, Phosphoadenylyl sulfate (PAPS) reductase (COG0175; EC 1.8.4.8): shn_RS04900 (WP_064329404.1, 317 aa), shn_RS04905 (WP_064329405.1, 249 aa), shn_RS34130 (WP_064334860.1, 300 aa)
- CysJ, Sulfite reductase alpha subunit (flavoprotein) (COG0369; EC 1.8.1.2): shn_RS31710 (WP_023513011.1, 735 aa)
- CysI, Sulfite reductase beta subunit (hemoprotein) (COG0155; EC 1.8.1.2): shn_RS09635 (WP_064330201.1, 557 aa), shn_RS19590 (WP_064331912.1, 449 aa)
- CysE, Serine acetyltransferase (COG1045; EC 2.3.1.30): shn_RS09440 (WP_064330165.1, 277 aa), shn_RS15650 (WP_145925945.1, 270 aa), shn_RS27230 (WP_064333684.1, 282 aa)
- CysK, Cysteine synthase (COG0031; EC 2.5.1.47): shn_RS07795 (WP_064329899.1, 346 aa), shn_RS22305 (WP_064332348.1, 322 aa), shn_RS30065 (WP_064334207.1, 373 aa)
Not found in this genome: MET3 (COG2046)
